L-isoleucine biosynthesis in Microbacterium testaceum

Class: Amino-acid biosynthesis. Proteins placed by automatic annotation (unreviewed entries).

Sub-pathway: L-isoleucine from 2-oxobutanoate
Step 1 of 4: acetolactate synthase (EC 2.2.1.6). Genes: DC432_04415 (A0A2T7WT36), DC432_04410 (A0A2T7WTR2), MTE01_19910 (A0A4Y3QKX1), ilvH (MTE01_19900, A0A4Y3QLE5)
  2 pyruvate + H(+) = (2S)-2-acetolactate + CO2 [RHEA:25249]
Step 2 of 4: ketol-acid reductoisomerase (NADP(+)) (EC 1.1.1.86); ketol-acid reductoisomerase [NAD(P)(+)] (EC 1.1.1.383). Genes: ilvC (DC432_04405, A0A2T7WUI1), ilvC (MTE01_19890, A0A4Y3QLC1)
  (2R)-2,3-dihydroxy-3-methylbutanoate + NADP(+) = (2S)-2-acetolactate + NADPH + H(+) [RHEA:22068]
  (2R,3R)-2,3-dihydroxy-3-methylpentanoate + NADP(+) = (S)-2-ethyl-2-hydroxy-3-oxobutanoate + NADPH + H(+) [RHEA:13493]
Step 3 of 4: dihydroxy-acid dehydratase (EC 4.2.1.9). Genes: ilvD (DC432_04420, A0A2T7WU95), ilvD (MTE01_19920, A0A4Y3QME5)
  (2R,3R)-2,3-dihydroxy-3-methylpentanoate = (S)-3-methyl-2-oxopentanoate + H2O [RHEA:27694]
  (2R)-2,3-dihydroxy-3-methylbutanoate = 3-methyl-2-oxobutanoate + H2O [RHEA:24809]
Step 4 of 4: branched-chain-amino-acid transaminase (EC 2.6.1.42). Genes: ilvE (MTE01_19810, A0A4Y3QKW3)
  L-leucine + 2-oxoglutarate = 4-methyl-2-oxopentanoate + L-glutamate [RHEA:18321]
  L-isoleucine + 2-oxoglutarate = (S)-3-methyl-2-oxopentanoate + L-glutamate [RHEA:24801]
  L-valine + 2-oxoglutarate = 3-methyl-2-oxobutanoate + L-glutamate [RHEA:24813]
Step 4 of 4: branched-chain-amino-acid transaminase (EC 2.6.1.42). Genes: DC432_04370 (A0A2T7WU82)
  L-leucine + 2-oxoglutarate = 4-methyl-2-oxopentanoate + L-glutamate [RHEA:18321]
  L-valine + 2-oxoglutarate = 3-methyl-2-oxobutanoate + L-glutamate [RHEA:24813]
  L-isoleucine + 2-oxoglutarate = (S)-3-methyl-2-oxopentanoate + L-glutamate [RHEA:24801]

Not placed at a step:
Other members. Genes: DC432_12350 (A0A2T7WA78), MTE01_21640 (A0A4Y3QMN8)
